Fatty acid biosynthesis in Mycobacterium sherrisii
Subsystem of 243061.5 (emmamglass/ProbioticsAndWomensHealth), a genome-scale metabolic model of Mycobacterium sherrisii. It holds 44 reactions and 110 genes.
The model file names no subsystems; reactions are grouped by the subsystem or pathway that their identifiers have in BiGG, VMH, KEGG or MetaCyc, so a group may be only a fragment of its pathway.
Identifiers like mmm:W7S_03710 are KEGG genes, often of other species, which seem to stand in for this genome's matching genes.

1. (3R)-3-Hydroxypalmitoyl-[acyl-carrier-protein]:NADP+ oxidoreductase (rxn31257_c), EC 1.1.1.100, 2.3.1.85, 2.3.1.86
   R-3-hydroxypalmitoyl-acyl-carrierprotein- + NADP + 2 H+ <-> 3-oxohexadecanoyl-acp + NADPH  (cytosol)
   Genes: mmm:W7S_03710 or bfz:BAU07_12870 or mphl:MPHLCCUG_05056 or mpa:MAP_0603 or mshg:MSG_03547 or bja:bll1230 or mkn:MKAN_15770 or mfj:MFLOJ_33560 or pus:CKA81_10385 or sro:Sros_4155 or drc:G0Q07_19920 or dwd:DSCW_59060 or mit:OCO_05110 or dwd:DSCW_59070 or hym:N008_14045 or cpeg:CPELA_02550 or mmal:CKJ54_06915 or sst:SSUST3_1638 or lfu:HR49_15145 or mav:MAV_1587 or mmar:MODMU_1763 or cthm:CFE_0983 or mmal:CKJ54_09310 or amd:AMED_4941 or coh:EAV92_18550 or afs:AFR_07940 or magx:XM1_0973 or ndk:I601_0570 or azt:TSH58p_25785 or aba:Acid345_0265 or mno:Mnod_3437 or rer:RER_50700 or mmal:CKJ54_08635 or sacg:FDZ84_06455 or msp:Mspyr1_14950 or mfj:MFLOJ_07270 or rer:RER_51740 or mxe:MYXE_06930 or amn:RAM_07280 or mmal:CKJ54_19130 or cohn:KCTCHS21_61360 or pleo:OHA_1_00426 or pmar:B0X71_17280 or psee:FRP1_08105 or ami:Amir_4113 or psee:FRP1_00050 or sma:SAVERM_7259 or cub:BJK06_15000 or mav:MAV_4916

2. 3-oxoacyl-[acyl-carrier-protein] synthase (rxn31276_c), EC 2.3.1.179, 2.3.1.180, 2.3.1.41
   Myristoyl-ACP + Malonyl-acyl-carrierprotein- <-> CO2 + 3-oxohexadecanoyl-acp + ACP  (cytosol)
   Genes: mshg:MSG_03547 or svl:Strvi_6574 or salj:SMD11_1654 or cpeg:CPELA_02550 or salu:DC74_5495 or src:M271_04700 or fjo:Fjoh_4313 or mtj:J112_20430 or msm:MSMEG_1204

3. FabD (rxn30156_c), EC 2.3.1.39, 2.3.1.85, 2.3.1.86
   ACP + H+ + Malonyl-CoA <-> Malonyl-acyl-carrierprotein- + CoA  (cytosol)
   Genes: mfj:MFLOJ_00480 or mshg:MSG_03547 or nno:NONO_c04040 or cpeg:CPELA_02550 or mfj:MFLOJ_26140

4. Acetoacetyl-[Acyl-Carrier Protein] Synthase (rxn37965_c), EC 2.3.1.179, 2.3.1.180, 2.3.1.41
   Acetyl-ACP + Malonyl-acyl-carrierprotein- <-> CO2 + Acetoacetyl-ACP + ACP  (cytosol)
   Genes: mshg:MSG_03547 or svl:Strvi_6574 or salj:SMD11_1654 or cpeg:CPELA_02550 or salu:DC74_5495 or src:M271_04700 or fjo:Fjoh_4313 or mtj:J112_20430 or msm:MSMEG_1204

5. (3R)-3-Hydroxybutanoyl-[acyl-carrier protein]:NADP+ oxidoreductase (rxn31254_c), EC 1.1.1.100, 2.3.1.85, 2.3.1.86
   (R)-3-Hydroxybutanoyl-[acyl-carrier protein] + NADP <-> Acetoacetyl-ACP + NADPH  (cytosol)
   Genes: mmm:W7S_03710 or bfz:BAU07_12870 or mphl:MPHLCCUG_05056 or mpa:MAP_0603 or mshg:MSG_03547 or bja:bll1230 or mkn:MKAN_15770 or mfj:MFLOJ_33560 or pus:CKA81_10385 or sro:Sros_4155 or drc:G0Q07_19920 or dwd:DSCW_59060 or mit:OCO_05110 or dwd:DSCW_59070 or hym:N008_14045 or cpeg:CPELA_02550 or mmal:CKJ54_06915 or sst:SSUST3_1638 or lfu:HR49_15145 or mav:MAV_1587 or mmar:MODMU_1763 or cthm:CFE_0983 or mmal:CKJ54_09310 or amd:AMED_4941 or coh:EAV92_18550 or afs:AFR_07940 or magx:XM1_0973 or ndk:I601_0570 or azt:TSH58p_25785 or aba:Acid345_0265 or mno:Mnod_3437 or rer:RER_50700 or mmal:CKJ54_08635 or sacg:FDZ84_06455 or msp:Mspyr1_14950 or mfj:MFLOJ_07270 or rer:RER_51740 or mxe:MYXE_06930 or amn:RAM_07280 or mmal:CKJ54_19130 or cohn:KCTCHS21_61360 or pleo:OHA_1_00426 or pmar:B0X71_17280 or psee:FRP1_08105 or ami:Amir_4113 or psee:FRP1_00050 or sma:SAVERM_7259 or cub:BJK06_15000 or mav:MAV_4916

6. 3-Oxoacyl-[Acyl-Carrier-Protein] Synthase Homolog (rxn30096_c), EC 2.3.1.-, 2.3.1.179, 2.3.1.41
   hexadecanoyl-acp + H+ + Malonyl-acyl-carrierprotein- <-> 3-Oxostearoyl-[acp] + CO2 + ACP  (cytosol)
   Genes: mshg:MSG_03547 or svl:Strvi_6574 or salj:SMD11_1654 or cpeg:CPELA_02550 or salu:DC74_5495 or src:M271_04700 or fjo:Fjoh_4313 or mtj:J112_20430 or msm:MSMEG_1204

7. Beta-Ketoacyl-Acp Synthetase (rxn38490_c), EC 2.3.1.179, 2.3.1.180, 2.3.1.41
   Dodecanoyl-ACP + Malonyl-acyl-carrierprotein- <-> CO2 + 3-oxotetradecanoyl-acp + ACP  (cytosol)
   Genes: mshg:MSG_03547 or svl:Strvi_6574 or salj:SMD11_1654 or cpeg:CPELA_02550 or salu:DC74_5495 or src:M271_04700 or fjo:Fjoh_4313 or mtj:J112_20430 or msm:MSMEG_1204

8. 3-Oxo-Meristoyl-[Acyl-Carrier Protein] Reductase (rxn38492_c), EC 1.1.1.100, 2.3.1.85, 2.3.1.86
   HMA + NADP <-> 3-oxotetradecanoyl-acp + NADPH  (cytosol)
   Genes: mmm:W7S_03710 or bfz:BAU07_12870 or mphl:MPHLCCUG_05056 or mpa:MAP_0603 or mshg:MSG_03547 or bja:bll1230 or mkn:MKAN_15770 or mfj:MFLOJ_33560 or pus:CKA81_10385 or sro:Sros_4155 or drc:G0Q07_19920 or dwd:DSCW_59060 or mit:OCO_05110 or dwd:DSCW_59070 or hym:N008_14045 or cpeg:CPELA_02550 or mmal:CKJ54_06915 or sst:SSUST3_1638 or lfu:HR49_15145 or mav:MAV_1587 or mmar:MODMU_1763 or cthm:CFE_0983 or mmal:CKJ54_09310 or amd:AMED_4941 or coh:EAV92_18550 or afs:AFR_07940 or magx:XM1_0973 or ndk:I601_0570 or azt:TSH58p_25785 or aba:Acid345_0265 or mno:Mnod_3437 or rer:RER_50700 or mmal:CKJ54_08635 or sacg:FDZ84_06455 or msp:Mspyr1_14950 or mfj:MFLOJ_07270 or rer:RER_51740 or mxe:MYXE_06930 or amn:RAM_07280 or mmal:CKJ54_19130 or cohn:KCTCHS21_61360 or pleo:OHA_1_00426 or pmar:B0X71_17280 or psee:FRP1_08105 or ami:Amir_4113 or psee:FRP1_00050 or sma:SAVERM_7259 or cub:BJK06_15000 or mav:MAV_4916

9. 3-oxo-dodecanoyl-[acyl-carrier protein] synthase (rxn38487_c), EC 2.3.1.179, 2.3.1.180, 2.3.1.41
   Decanoyl-ACP + Malonyl-acyl-carrierprotein- <-> CO2 + 3-oxododecanoyl-acp + ACP  (cytosol)
   Genes: mshg:MSG_03547 or svl:Strvi_6574 or salj:SMD11_1654 or cpeg:CPELA_02550 or salu:DC74_5495 or src:M271_04700 or fjo:Fjoh_4313 or mtj:J112_20430 or msm:MSMEG_1204

10. 3-Oxo-Dodecanoyl-[Acyl-Carrier Protein] Reductase (rxn38489_c), EC 1.1.1.100, 2.3.1.85, 2.3.1.86
   D-3-Hydroxydodecanoyl-[acp] + NADP <-> 3-oxododecanoyl-acp + NADPH  (cytosol)
   Genes: mmm:W7S_03710 or bfz:BAU07_12870 or mphl:MPHLCCUG_05056 or mpa:MAP_0603 or mshg:MSG_03547 or bja:bll1230 or mkn:MKAN_15770 or mfj:MFLOJ_33560 or pus:CKA81_10385 or sro:Sros_4155 or drc:G0Q07_19920 or dwd:DSCW_59060 or mit:OCO_05110 or dwd:DSCW_59070 or hym:N008_14045 or cpeg:CPELA_02550 or mmal:CKJ54_06915 or sst:SSUST3_1638 or lfu:HR49_15145 or mav:MAV_1587 or mmar:MODMU_1763 or cthm:CFE_0983 or mmal:CKJ54_09310 or amd:AMED_4941 or coh:EAV92_18550 or afs:AFR_07940 or magx:XM1_0973 or ndk:I601_0570 or azt:TSH58p_25785 or aba:Acid345_0265 or mno:Mnod_3437 or rer:RER_50700 or mmal:CKJ54_08635 or sacg:FDZ84_06455 or msp:Mspyr1_14950 or mfj:MFLOJ_07270 or rer:RER_51740 or mxe:MYXE_06930 or amn:RAM_07280 or mmal:CKJ54_19130 or cohn:KCTCHS21_61360 or pleo:OHA_1_00426 or pmar:B0X71_17280 or psee:FRP1_08105 or ami:Amir_4113 or psee:FRP1_00050 or sma:SAVERM_7259 or cub:BJK06_15000 or mav:MAV_4916

11. 3-oxo-decanoyl-[acyl-carrier protein] synthase (rxn38486_c), EC 2.3.1.179, 2.3.1.180, 2.3.1.41
   Octanoyl-ACP + Malonyl-acyl-carrierprotein- <-> CO2 + 3-oxodecanoyl-acp + ACP  (cytosol)
   Genes: mshg:MSG_03547 or svl:Strvi_6574 or salj:SMD11_1654 or cpeg:CPELA_02550 or salu:DC74_5495 or src:M271_04700 or fjo:Fjoh_4313 or mtj:J112_20430 or msm:MSMEG_1204

12. (3R)-3-Hydroxydecanoyl-[acyl-carrier-protein]:NADP+ oxidoreductase (rxn31255_c), EC 1.1.1.100, 2.3.1.85, 2.3.1.86
   (R)-3-Hydroxydecanoyl-[acyl-carrier protein] + NADP <-> 3-oxodecanoyl-acp + NADPH + H+  (cytosol)
   Genes: mmm:W7S_03710 or bfz:BAU07_12870 or mphl:MPHLCCUG_05056 or mpa:MAP_0603 or mshg:MSG_03547 or bja:bll1230 or mkn:MKAN_15770 or mfj:MFLOJ_33560 or pus:CKA81_10385 or sro:Sros_4155 or drc:G0Q07_19920 or dwd:DSCW_59060 or mit:OCO_05110 or dwd:DSCW_59070 or hym:N008_14045 or cpeg:CPELA_02550 or mmal:CKJ54_06915 or sst:SSUST3_1638 or lfu:HR49_15145 or mav:MAV_1587 or mmar:MODMU_1763 or cthm:CFE_0983 or mmal:CKJ54_09310 or amd:AMED_4941 or coh:EAV92_18550 or afs:AFR_07940 or magx:XM1_0973 or ndk:I601_0570 or azt:TSH58p_25785 or aba:Acid345_0265 or mno:Mnod_3437 or rer:RER_50700 or mmal:CKJ54_08635 or sacg:FDZ84_06455 or msp:Mspyr1_14950 or mfj:MFLOJ_07270 or rer:RER_51740 or mxe:MYXE_06930 or amn:RAM_07280 or mmal:CKJ54_19130 or cohn:KCTCHS21_61360 or pleo:OHA_1_00426 or pmar:B0X71_17280 or psee:FRP1_08105 or ami:Amir_4113 or psee:FRP1_00050 or sma:SAVERM_7259 or cub:BJK06_15000 or mav:MAV_4916

13. 3-oxoacyl-[acyl-carrier-protein] synthase III, beta-ketoacyl-ACP synthase III / 3-ketoacyl-acyl carrier protein synthase III (KAS III) (rxn31225_c), EC 2.3.1.179, 2.3.1.180, 2.3.1.38
   Acetyl-CoA + ACP <-> CoA + Acetyl-ACP  (cytosol)
   Genes: mshg:MSG_03547 or cpeg:CPELA_02550

14. 3-oxo-hexanoyl-[acyl-carrier protein] synthase (rxn38482_c), EC 2.3.1.179, 2.3.1.180, 2.3.1.41
   Butyryl-ACP + Malonyl-acyl-carrierprotein- <-> CO2 + 3-Oxohexanoyl-[acp] + ACP  (cytosol)
   Genes: mshg:MSG_03547 or svl:Strvi_6574 or salj:SMD11_1654 or cpeg:CPELA_02550 or salu:DC74_5495 or src:M271_04700 or fjo:Fjoh_4313 or mtj:J112_20430 or msm:MSMEG_1204

15. 3-Hydroxyhexanoyl-[Acyl-Carrier Protein] Reductase (rxn38484_c), EC 1.1.1.100, 2.3.1.85, 2.3.1.86
   D-3-Hydroxyhexanoyl-[acp] + NADP <-> 3-Oxohexanoyl-[acp] + NADPH  (cytosol)
   Genes: mmm:W7S_03710 or bfz:BAU07_12870 or mphl:MPHLCCUG_05056 or mpa:MAP_0603 or mshg:MSG_03547 or bja:bll1230 or mkn:MKAN_15770 or mfj:MFLOJ_33560 or pus:CKA81_10385 or sro:Sros_4155 or drc:G0Q07_19920 or dwd:DSCW_59060 or mit:OCO_05110 or dwd:DSCW_59070 or hym:N008_14045 or cpeg:CPELA_02550 or mmal:CKJ54_06915 or sst:SSUST3_1638 or lfu:HR49_15145 or mav:MAV_1587 or mmar:MODMU_1763 or cthm:CFE_0983 or mmal:CKJ54_09310 or amd:AMED_4941 or coh:EAV92_18550 or afs:AFR_07940 or magx:XM1_0973 or ndk:I601_0570 or azt:TSH58p_25785 or aba:Acid345_0265 or mno:Mnod_3437 or rer:RER_50700 or mmal:CKJ54_08635 or sacg:FDZ84_06455 or msp:Mspyr1_14950 or mfj:MFLOJ_07270 or rer:RER_51740 or mxe:MYXE_06930 or amn:RAM_07280 or mmal:CKJ54_19130 or cohn:KCTCHS21_61360 or pleo:OHA_1_00426 or pmar:B0X71_17280 or psee:FRP1_08105 or ami:Amir_4113 or psee:FRP1_00050 or sma:SAVERM_7259 or cub:BJK06_15000 or mav:MAV_4916

16. 3-oxo-octanoyl-[acyl-carrier protein] synthase (rxn38485_c), EC 2.3.1.179, 2.3.1.180, 2.3.1.41
   H+ + Hexanoyl-ACP + Malonyl-acyl-carrierprotein- <-> CO2 + 3-oxooctanoyl-acp + ACP  (cytosol)
   Genes: mshg:MSG_03547 or svl:Strvi_6574 or salj:SMD11_1654 or cpeg:CPELA_02550 or salu:DC74_5495 or src:M271_04700 or fjo:Fjoh_4313 or mtj:J112_20430 or msm:MSMEG_1204

17. (3R)-3-Hydroxyoctanoyl-[acyl-carrier-protein]:NADP+ oxidoreductase (rxn31256_c), EC 1.1.1.100, 2.3.1.85, 2.3.1.86
   (R)-3-Hydroxyoctanoyl-[acyl-carrier protein] + NADP <-> 3-oxooctanoyl-acp + NADPH + H+  (cytosol)
   Genes: mmm:W7S_03710 or bfz:BAU07_12870 or mphl:MPHLCCUG_05056 or mpa:MAP_0603 or mshg:MSG_03547 or bja:bll1230 or mkn:MKAN_15770 or mfj:MFLOJ_33560 or pus:CKA81_10385 or sro:Sros_4155 or drc:G0Q07_19920 or dwd:DSCW_59060 or mit:OCO_05110 or dwd:DSCW_59070 or hym:N008_14045 or cpeg:CPELA_02550 or mmal:CKJ54_06915 or sst:SSUST3_1638 or lfu:HR49_15145 or mav:MAV_1587 or mmar:MODMU_1763 or cthm:CFE_0983 or mmal:CKJ54_09310 or amd:AMED_4941 or coh:EAV92_18550 or afs:AFR_07940 or magx:XM1_0973 or ndk:I601_0570 or azt:TSH58p_25785 or aba:Acid345_0265 or mno:Mnod_3437 or rer:RER_50700 or mmal:CKJ54_08635 or sacg:FDZ84_06455 or msp:Mspyr1_14950 or mfj:MFLOJ_07270 or rer:RER_51740 or mxe:MYXE_06930 or amn:RAM_07280 or mmal:CKJ54_19130 or cohn:KCTCHS21_61360 or pleo:OHA_1_00426 or pmar:B0X71_17280 or psee:FRP1_08105 or ami:Amir_4113 or psee:FRP1_00050 or sma:SAVERM_7259 or cub:BJK06_15000 or mav:MAV_4916

18. Fatty-Acyl-Acp Hydrolase (N-C8:0) (rxn34727_c), EC 3.1.2.-, 3.1.2.14
   H2O + Octanoyl-ACP <-> octanoate + H+ + ACP  (cytosol)
   Genes: dba:Dbac_2031

19. Fatty-Acyl-Acp Hydrolase (N-C10:0) (rxn34719_c), EC 3.1.2.-, 3.1.2.14
   H2O + Decanoyl-ACP <-> Decanoate + H+ + ACP  (cytosol)
   Genes: dba:Dbac_2031

20. 3.1.2.21-RXN (rxn37968_c), EC 3.1.2.14
   H2O + Dodecanoyl-ACP <-> ddca + H+ + ACP  (cytosol)
   Genes: dba:Dbac_2031

21. Oleoyl-[acyl-carrier-protein] hydrolase (rxn06033_c), EC 2.3.1.85, 3.1.2.14
   H2O + hexadecanoyl-acp <-> Palmitate + ACP  (cytosol)

22. Acyl-Coenzyme A Ligase (rxn37337_c), EC 6.2.1.3
   ATP + Palmitate + CoA -> PPi + AMP + H+ + Palmitoyl-CoA  (cytosol)
   Genes: mva:Mvan_0943 or sci:B446_03290 or mchi:AN480_25310 or bmet:BMMGA3_02465 or gta:BCM27_16305 or bli:BL01325 or cpau:EHF44_07285 or mmi:MMAR_1948 or reu:Reut_B4758 or mel:Metbo_0278 or mfj:MFLOJ_50670 or mgi:Mflv_0027 or css:Cst_c16740 or axe:P40_16245 or nfr:ERS450000_00853 or rca:Rcas_1775 or pset:THL1_3625 or mli:MULP_02113 or pdr:H681_12310 or pfae:AJGP001_14880 or mfj:MFLOJ_07040 or kal:KALB_7823 or aoi:AORI_6599 or cai:Caci_4379 or kbs:EPA93_24035 or noa:BKM31_38250 or mir:OCQ_49870 or mfj:MFLOJ_42870 or gah:GAH_00623 or azm:DM194_20050 or gom:D7316_02070 or tsm:ASU32_10030 or bxe:Bxe_C0867 or dov:DSCO28_25990 or bpa:BPP0649 or bbh:BN112_2778 or nno:NONO_c38440 or mfj:MFLOJ_01350 or mpa:MAP_3601 or halm:FCF25_08255

23. ACCOACr (rxn38011_c), EC 6.4.1.2
   ATP + Acetyl-CoA + H2CO3 -> ADP + Phosphate + H+ + Malonyl-CoA  (cytosol)
   Genes: rbm:TEF_07015 or mdu:MDUV_27590 or mfj:MFLOJ_51820 or mfj:MFLOJ_00440 or esj:SJ05684_b54500 or eah:FA04_17875 or mshg:MSG_01150

24. Fatty-Acid Synthase (rxn31323_c), EC 2.3.1.85, 2.3.1.86, 4.2.1.58
   (R)-3-Hydroxyoctanoyl-[acyl-carrier protein] <-> (2E)-Octenoyl-[acp] + H2O  (cytosol)
   Genes: mshg:MSG_03547 or cpeg:CPELA_02550 or ote:Oter_4016

25. Trans Oct-2-Enoyl-[Acp] Reductase (rxn25746_c), EC 1.3.1.9, 2.3.1.86
   Octanoyl-ACP + NAD <-> NADH + H+ + (2E)-Octenoyl-[acp]  (cytosol)
   Genes: mshg:MSG_03547 or cpeg:CPELA_02550 or mfj:MFLOJ_04620 or caba:SBC2_30110

26. Enoyl-[Acyl-Carrier-Protein] Reductase (Nadph) (N-C8:0) (rxn34718_c), EC 1.3.1.10, 1.3.1.39, 2.3.1.85
   NADPH + H+ + (2E)-Octenoyl-[acp] <-> NADP + Octanoyl-ACP  (cytosol)
   Genes: caba:SBC2_30110

27. Fatty-Acid Synthase (rxn31326_c), EC 2.3.1.85, 2.3.1.86, 4.2.1.59
   HMA <-> (2E)-Tetradecenoyl-[acp] + H2O  (cytosol)
   Genes: mshg:MSG_03547 or cpeg:CPELA_02550 or ote:Oter_4016

28. C-acyltransferase(decarboxylating, oxoacyl- and enoyl-reducing) (rxn31275_c), EC 1.3.1.9, 2.3.1.86
   NAD + Myristoyl-ACP <-> NADH + 2 H+ + (2E)-Tetradecenoyl-[acp]  (cytosol)
   Genes: mshg:MSG_03547 or cpeg:CPELA_02550 or mfj:MFLOJ_04620 or caba:SBC2_30110

29. C-acyltransferase(decarboxylating, oxoacyl- and enoyl-reducing and (rxn30116_c), EC 1.3.1.10, 2.3.1.85
   NADP + Myristoyl-ACP <-> NADPH + 2 H+ + (2E)-Tetradecenoyl-[acp]  (cytosol)
   Genes: caba:SBC2_30110

30. Fatty-Acid Synthase (rxn31322_c), EC 2.3.1.85, 2.3.1.86, 4.2.1.58
   D-3-Hydroxyhexanoyl-[acp] <-> H2O + (2E)-Hexenoyl-[acp]  (cytosol)
   Genes: mshg:MSG_03547 or cpeg:CPELA_02550 or ote:Oter_4016

31. Trans Hex-2-Enoyl-[Acp]-Reductase (rxn25745_c), EC 1.3.1.9, 2.3.1.86
   Hexanoyl-ACP + NAD <-> (2E)-Hexenoyl-[acp] + NADH + H+  (cytosol)
   Genes: mshg:MSG_03547 or cpeg:CPELA_02550 or mfj:MFLOJ_04620 or caba:SBC2_30110

32. Enoyl-[Acyl-Carrier-Protein] Reductase (Nadph) (N-C6:0) (rxn34717_c), EC 1.3.1.10, 1.3.1.39, 2.3.1.85
   NADPH + H+ + (2E)-Hexenoyl-[acp] <-> NADP + Hexanoyl-ACP  (cytosol)
   Genes: caba:SBC2_30110

33. Fatty-Acid Synthase (rxn31327_c), EC 2.3.1.85, 2.3.1.86, 4.2.1.61
   2 H+ + R-3-hydroxypalmitoyl-acyl-carrierprotein- <-> H2O + (2E)-Hexadecenoyl-[acp]  (cytosol)
   Genes: mshg:MSG_03547 or cpeg:CPELA_02550 or ote:Oter_4016

34. 2enoyl-acp reductase (c16:0) (rxn31277_c), EC 1.3.1.9, 2.3.1.86
   NAD + hexadecanoyl-acp <-> (2E)-Hexadecenoyl-[acp] + NADH + H+  (cytosol)
   Genes: mshg:MSG_03547 or cpeg:CPELA_02550 or mfj:MFLOJ_04620 or caba:SBC2_30110

35. Hexadecanoyl-[Acyl-Carrier Protein:Malonyl-Coa (rxn31887_c), EC 1.3.1.10, 2.3.1.85
   NADPH + H+ + (2E)-Hexadecenoyl-[acp] <-> NADP + hexadecanoyl-acp  (cytosol)
   Genes: caba:SBC2_30110

36. Fatty-Acid Synthase (rxn31324_c), EC 2.3.1.85, 2.3.1.86, 4.2.1.58
   (R)-3-Hydroxydecanoyl-[acyl-carrier protein] <-> H2O + H+ + (2E)-Decenoyl-[acp]  (cytosol)
   Genes: mshg:MSG_03547 or cpeg:CPELA_02550 or ote:Oter_4016

37. 2enoyl-acp reductase (c10:0) (rxn31272_c), EC 1.3.1.9, 2.3.1.86
   Decanoyl-ACP + NAD <-> (2E)-Decenoyl-[acp] + NADH + 2 H+  (cytosol)
   Genes: mshg:MSG_03547 or cpeg:CPELA_02550 or mfj:MFLOJ_04620 or caba:SBC2_30110

38. Enoyl-[Acyl-Carrier-Protein] Reductase (Nadph) (N-C10:0) (rxn34709_c), EC 1.3.1.10, 2.3.1.85
   NADPH + 2 H+ + (2E)-Decenoyl-[acp] <-> NADP + Decanoyl-ACP  (cytosol)
   Genes: caba:SBC2_30110

39. Crotonoyl-[Acyl-Carrier-Protein] Hydratase (rxn31321_c), EC 4.2.1.58
   (R)-3-Hydroxybutanoyl-[acyl-carrier protein] <-> H2O + But-2-enoyl-[acyl-carrier protein]  (cytosol)
   Genes: mshg:MSG_03547 or cpeg:CPELA_02550 or ote:Oter_4016

40. 2enoyl-acp reductase (c4:0) (rxn31253_c), EC 1.3.1.9, 2.3.1.86
   Butyryl-ACP + NAD <-> But-2-enoyl-[acyl-carrier protein] + NADH + 2 H+  (cytosol)
   Genes: mshg:MSG_03547 or cpeg:CPELA_02550 or mfj:MFLOJ_04620 or caba:SBC2_30110

41. Enoyl-[Acyl-Carrier-Protein] Reductase (Nadph) (N-C4:0) (rxn34716_c), EC 1.3.1.10
   NADPH + 2 H+ + But-2-enoyl-[acyl-carrier protein] <-> NADP + Butyryl-ACP  (cytosol)
   Genes: caba:SBC2_30110

42. Fatty-Acid Synthase (rxn31325_c), EC 2.3.1.85, 2.3.1.86, 4.2.1.58
   D-3-Hydroxydodecanoyl-[acp] <-> H2O + (2E)-Dodecenoyl-[acp]  (cytosol)
   Genes: mshg:MSG_03547 or cpeg:CPELA_02550 or ote:Oter_4016

43. Trans Dodec-2-Enoyl-[Acp] Reductase (rxn25749_c), EC 1.3.1.9, 2.3.1.86
   Dodecanoyl-ACP + NAD <-> (2E)-Dodecenoyl-[acp] + NADH + 2 H+  (cytosol)
   Genes: mshg:MSG_03547 or cpeg:CPELA_02550 or mfj:MFLOJ_04620 or caba:SBC2_30110

44. Enoyl-[Acyl-Carrier-Protein] Reductase (Nadph) (N-C12:0) (rxn34710_c), EC 1.3.1.10, 1.3.1.39, 2.3.1.85
   NADPH + 2 H+ + (2E)-Dodecenoyl-[acp] <-> NADP + Dodecanoyl-ACP  (cytosol)
   Genes: caba:SBC2_30110

Genes: mva:Mvan_0943, sci:B446_03290, mchi:AN480_25310, bmet:BMMGA3_02465, gta:BCM27_16305, bli:BL01325, cpau:EHF44_07285, mmi:MMAR_1948, reu:Reut_B4758, mel:Metbo_0278, mfj:MFLOJ_50670, mgi:Mflv_0027, css:Cst_c16740, axe:P40_16245, nfr:ERS450000_00853, rca:Rcas_1775, pset:THL1_3625, mli:MULP_02113, pdr:H681_12310, pfae:AJGP001_14880, mfj:MFLOJ_07040, kal:KALB_7823, aoi:AORI_6599, cai:Caci_4379, kbs:EPA93_24035, noa:BKM31_38250, mir:OCQ_49870, mfj:MFLOJ_42870, gah:GAH_00623, azm:DM194_20050, gom:D7316_02070, tsm:ASU32_10030, bxe:Bxe_C0867, dov:DSCO28_25990, bpa:BPP0649, bbh:BN112_2778, nno:NONO_c38440, mfj:MFLOJ_01350, mpa:MAP_3601, halm:FCF25_08255, mmm:W7S_03710, bfz:BAU07_12870, mphl:MPHLCCUG_05056, mpa:MAP_0603, mshg:MSG_03547, bja:bll1230, mkn:MKAN_15770, mfj:MFLOJ_33560, pus:CKA81_10385, sro:Sros_4155, drc:G0Q07_19920, dwd:DSCW_59060, mit:OCO_05110, dwd:DSCW_59070, hym:N008_14045, cpeg:CPELA_02550, mmal:CKJ54_06915, sst:SSUST3_1638, lfu:HR49_15145, mav:MAV_1587, mmar:MODMU_1763, cthm:CFE_0983, mmal:CKJ54_09310, amd:AMED_4941, coh:EAV92_18550, afs:AFR_07940, magx:XM1_0973, ndk:I601_0570, azt:TSH58p_25785, aba:Acid345_0265, mno:Mnod_3437, rer:RER_50700, mmal:CKJ54_08635, sacg:FDZ84_06455, msp:Mspyr1_14950, mfj:MFLOJ_07270, rer:RER_51740, mxe:MYXE_06930, amn:RAM_07280, mmal:CKJ54_19130, cohn:KCTCHS21_61360, pleo:OHA_1_00426, pmar:B0X71_17280, psee:FRP1_08105, ami:Amir_4113, psee:FRP1_00050, sma:SAVERM_7259, cub:BJK06_15000, mav:MAV_4916, rbm:TEF_07015, mdu:MDUV_27590, mfj:MFLOJ_51820, mfj:MFLOJ_00440, esj:SJ05684_b54500, eah:FA04_17875, mshg:MSG_01150, mfj:MFLOJ_00480, nno:NONO_c04040, mfj:MFLOJ_26140, svl:Strvi_6574, salj:SMD11_1654, salu:DC74_5495, src:M271_04700, fjo:Fjoh_4313, mtj:J112_20430, msm:MSMEG_1204, mfj:MFLOJ_04620, caba:SBC2_30110, ote:Oter_4016, dba:Dbac_2031